Glyoxylate cycle in Ureibacillus thermophilus

Class: Carbohydrate metabolism. Proteins placed by automatic annotation (unreviewed entries).

Sub-pathway: (S)-malate from isocitrate
Step 2 of 2: malate synthase (EC 2.3.3.9). Genes: glcB (DKZ56_03020, A0A4P6UR22)
  glyoxylate + acetyl-CoA + H2O = (S)-malate + CoA + H(+) [RHEA:18181]
